Organism: Candidatus Protochlamydia naegleriophila. Proteins placed by automatic annotation (unreviewed entries).

Sub-pathway: glycine from L-serine
Step 1 of 1: glycine hydroxymethyltransferase (EC 2.1.2.1). Genes: glyA (PNK_1921, A0A0U5JIA9)
  (6R)-5,10-methylene-5,6,7,8-tetrahydrofolate + glycine + H2O = (6S)-5,6,7,8-tetrahydrofolate + L-serine [RHEA:15481]

Pathway: glycine biosynthesis (amino-acid biosynthesis) in Candidatus Protochlamydia naegleriophila.
